Organism: Heterocephalus glaber
Source: Rat Genome Database Pathway Ontology annotations
Evidence codes: ISO sequence orthology

Genes annotated directly: ISO from SMPDB (36):
Nudt5, Hprt1, Nme6, Adsl, Atic, Impdh1, Prps1l1, Rrm2, Guk1, LOC101717182, Gmpr, Gucy1b1, Ada, Ppat, Adss2, Itpa, Xdh, Dguok, Paics, Pnp, Gda, LOC101711466, Pfas, Entpd8, Nudt2,
Ampd1, Entpd5, Adcy10, Gmps, Gart, Ak1, Aprt, Nt5c2, Rrm1, Atad1, Gucy1a2

Pathway: molybdenum cofactor deficiency pathway
A disorder resulting from alterations in the molybdenum biosynthetic pathway.
Identifier: PW:0001817
Synonyms: combined deficiency of sulfite oxidase, xanthine dehydrogenase and aldehyde oxidase pathway; MOCOD pathway
Parent terms: is a inborn error of metal metabolism pathway
